Phenylacetate degradation in Nonomuraea zeae

Class: Aromatic compound metabolism. Proteins placed by automatic annotation (unreviewed entries).

Member: phenylacetate--CoA ligase (EC 6.2.1.30). Genes: paaF (ETD85_29510, A0A5S4GBC2)
  2-phenylacetate + ATP + CoA = phenylacetyl-CoA + AMP + diphosphate [RHEA:20956]
